Organism: Saccharum spontaneum
Source: MapMan bin assignment (PLAZA 5.0)

Voltage-gated calcium cation channel (3):
Sspon.03G0008940-1A, Sspon.03G0008940-2D, Sspon.03G0031860-1B

Voltage-gated potassium cation channel (30):
Sspon.02G0024330-1A, Sspon.02G0024330-2B, Sspon.02G0024330-3C, Sspon.03G0006180-1A, Sspon.03G0006180-2B, Sspon.03G0006180-3C, Sspon.03G0010250-1A, Sspon.03G0010250-2B, Sspon.03G0010250-3C, Sspon.03G0010250-4D, Sspon.03G0031410-1P, Sspon.03G0031410-1T, Sspon.03G0031410-2C, Sspon.04G0009630-1A, Sspon.04G0009630-2D, Sspon.04G0014320-1A, Sspon.04G0014320-2B, Sspon.04G0014320-3C, Sspon.04G0014320-4D, Sspon.07G0007430-1A, Sspon.07G0007430-2B, Sspon.07G0007430-3C, Sspon.07G0007440-1A, Sspon.07G0007450-1A, Sspon.07G0007450-1T,
Sspon.07G0007450-2C, Sspon.08G0010740-1A, Sspon.08G0010740-1P, Sspon.08G0010740-2B, Sspon.08G0021720-1B

Voltage-gated potassium cation channel (16):
Sspon.01G0049310-1B, Sspon.01G0049310-1P, Sspon.01G0049310-2D, Sspon.01G0057020-1C, Sspon.01G0057020-2D, Sspon.02G0016980-1A, Sspon.02G0016980-2B, Sspon.02G0016980-3C, Sspon.02G0016980-4D, Sspon.03G0008330-1A, Sspon.03G0008330-2B, Sspon.06G0013970-1A, Sspon.06G0013970-1P, Sspon.06G0013970-1T, Sspon.06G0013970-2C, Sspon.06G0013970-3D

Cyclic nucleotide-gated cation channel (42):
Sspon.02G0031610-2D Sspon.08G0008040-1A Sspon.04G0008000-2B Sspon.01G0024280-3C Sspon.01G0024280-4D Sspon.01G0024280-1A Sspon.04G0022790-1B Sspon.04G0024390-2C Sspon.07G0004720-1A Sspon.08G0012670-3C Sspon.01G0049590-1B Sspon.04G0024390-1T Sspon.04G0014070-1P Sspon.08G0012670-4D Sspon.04G0024390-1B Sspon.08G0008040-1P Sspon.05G0022360-2D Sspon.08G0008040-2B Sspon.04G0002010-2B Sspon.02G0036020-1T Sspon.07G0004720-2B Sspon.01G0024280-2B Sspon.02G0031610-1A Sspon.04G0008000-1A Sspon.04G0014070-2C
Sspon.04G0002010-1A Sspon.04G0031130-1C Sspon.04G0024390-3D Sspon.04G0014080-2B Sspon.07G0004720-3C Sspon.04G0002010-3D Sspon.07G0004720-4D Sspon.08G0012670-2B Sspon.02G0036020-1B Sspon.04G0014070-1A Sspon.02G0036020-2D Sspon.03G0005320-1A Sspon.04G0031130-2D Sspon.04G0014080-1A Sspon.05G0022360-1B Sspon.08G0012670-1A Sspon.01G0049590-1P

Cation channel (6):
Sspon.01G0032550-2D, Sspon.01G0032550-1P, Sspon.01G0003640-3C, Sspon.01G0032550-1A, Sspon.03G0002080-3D, Sspon.01G0003640-1A

MapMan bin: Solute transport > channels > VIC superfamily
Identifier: 24.3.2
Parent bin: Solute transport > channels
Child terms with annotated genes: Solute transport > channels > VIC superfamily > voltage-gated calcium cation channel (TPC) (3); Solute transport > channels > VIC superfamily > voltage-gated potassium cation channel (AKT/SKOR/GORK) (30); Solute transport > channels > VIC superfamily > voltage-gated potassium cation channel (TPK/KCO) (16); Solute transport > channels > VIC superfamily > cyclic nucleotide-gated cation channel (CNGC) (42); Solute transport > channels > VIC superfamily > cation channel (DMI1) (6)
